One subsystem of Path2Models BMID000000142116, a genome-scale metabolic model of Thermoanaerobacterium saccharolyticum (strain DSM 8691 / JW/SL-YS485): 6 reactions and 4 genes.
The model assigns no subsystems; reactions are grouped by the KEGG pathway of their KEGG reaction, so a group may be only a fragment of its pathway. Arrows are two-way because the pipeline did not curate directions.

reaction | equation | compartment | EC | gene rule | PMID
6-phospho-D-gluconate:NADP+ 2-oxidoreductase (decarboxylating) | CO(2) + D-ribulose 5-phosphate(2-) + NADPH ⇌ 6-phosphonatooxy-D-gluconate + NADP(+) | intracellular | 1.1.1.-, 1.1.1.44 | Tsac_0154 | -
D-glucose-6-phosphate:NADP+ 1-oxidoreductase | H(+) + 6-O-phosphono-D-glucono-1,5-lactone + NADPH ⇌ NADP(+) + beta-D-glucose 6-phosphate(2-) | intracellular | 1.1.1.49 | Tsac_1610 | -
Isocitrate:NADP+ oxidoreductase (decarboxylating) | CO(2) + 2-oxoglutarate + NADPH ⇌ NADP(+) + isocitrate(3-) | intracellular | 1.1.1.42 | Tsac_0047 | -
S-adenosylmethioninamine:spermidine 3-aminopropyltransferase | H(+) + 5'-S-methyl-5'-thioadenosine + spermine(4+) ⇌ spermidine(3+) + S-adenosylmethioninaminium | intracellular | 2.5.1.16, 2.5.1.22 | Tsac_1887 | -
S-adenosylmethioninamine:putrescine 3-aminopropyltransferase | H(+) + spermidine(3+) + 5'-S-methyl-5'-thioadenosine ⇌ putrescine + S-adenosylmethioninaminium | intracellular | 2.5.1.16 | Tsac_1887 | -
S-adenosylmethioninamine:cadaverine 3-aminopropyltransferase | H(+) + 5'-S-methyl-5'-thioadenosine + aminopropylcadaverine ⇌ S-adenosylmethioninaminium + cadaverine | intracellular | 2.5.1.16 | Tsac_1887 | -

Subsystem: Glutathione metabolism